One subsystem of AGORA2 Fusobacterium necrogenes NCTC10723, a genome-scale metabolic model of Fusobacterium necrogenes NCTC10723, version 2.01: 5 reactions and 4 genes.

- D-Erythrose 4-phosphate + Water + Nicotinamide adenine dinucleotide <=> 4-Phospho-D-erythronate + 2 proton + Nicotinamide adenine dinucleotide - reduced in the cytosol. Erythrose 4-phosphate dehydrogenase (EC 1.2.1.72), encoded by Fusobacterium_necrogenes_NCTC10723__.RAST.CDS.1574.
- Glyceraldehyde 3-phosphate + L-glutamine + D-ribulose 5-phosphate(2-) => L-glutamate + 3 Water + proton + hydrogenphosphate + Pyridoxal 5-phosphate in the cytosol. Pyridoxine biosynthesis glutamine amidotransferase (EC 2.4.2.-), encoded by Fusobacterium_necrogenes_NCTC10723__.RAST.CDS.1276 or Fusobacterium_necrogenes_NCTC10723__.RAST.CDS.1277.
- ATP + Pyridoxamine => ADP + proton + Pyridoxamine 5-phosphate in the cytosol. Pyridoxamine Kinase (EC 2.7.1.35), encoded by Fusobacterium_necrogenes_NCTC10723__.RAST.CDS.476.
- ATP + Pyridoxal => ADP + proton + Pyridoxal 5-phosphate in the cytosol. Pyridoxal Kinase (EC 2.7.1.35), encoded by Fusobacterium_necrogenes_NCTC10723__.RAST.CDS.476.
- ATP + Pyridoxine => ADP + proton + Pyridoxine 5-phosphate in the cytosol. Pyridoxine Kinase (EC 2.7.1.35), encoded by Fusobacterium_necrogenes_NCTC10723__.RAST.CDS.476.

Subsystem: Vitamin B6 metabolism